MapMan bin: RNA biosynthesis > transcriptional regulation > NF-Y transcription factor complex > component NF-YB
Species: Oropetium thomaeum
Database: MapMan bin assignment (PLAZA 5.0)
Identifier: 15.5.49.2
Parent bin: RNA biosynthesis > transcriptional regulation > NF-Y transcription factor complex

Genes assigned to this bin (11):
Ot_Chr2_gn32429, Ot_Chr3_g09888, Ot_Chr5_gn36219, Ot_Chr4_g25094, Ot_Chr5_g04859, Ot_Chr1_g19182, Ot_Chr7_g16786, Ot_Un79_gn41115, Ot_Chr3_g18795, Ot_Chr3_gn34554, Ot_Chr2_g16100
